Peptidoglycan recycling in Allochromatium vinosum DSM 180

Class: Cell wall biogenesis. Proteins placed by automatic annotation (unreviewed entries).

Member: UDP-N-acetylmuramate L-alanyl-gamma-D-glutamyl-meso-2,6-diaminoheptanedioate ligase (EC 6.3.2.45). Genes: mpl (Alvin_1088, D3RRX3)
  UDP-N-acetyl-alpha-D-muramate + L-alanyl-gamma-D-glutamyl-meso-2,6-diaminopimelate + ATP = UDP-N-acetyl-alpha-D-muramoyl-L-alanyl-gamma-D-glutamyl-meso-2,6-diaminopimelate + ADP + phosphate + H(+) [RHEA:29563]
Other members. Genes: nagZ (Alvin_0490, D3RNT7)
